Pentose and glucuronate interconversion in Anaerotalea alkaliphila

Class: Carbohydrate metabolism. Proteins placed by automatic annotation (unreviewed entries).

Member: glucuronate isomerase (EC 5.3.1.12). Genes: GXN74_13605 (A0A7X5HY26), uxaC (GXN74_14210, A0A7X5KNC9), GXN74_13090 (A0A7X5KP75), GXN74_12930 (A0A7X5KPQ2)
  D-glucuronate = D-fructuronate [RHEA:13049]
Member: mannonate dehydratase (EC 4.2.1.8). Genes: uxuA (GXN74_12030, A0A7X5HXG8)
  D-mannonate = 2-dehydro-3-deoxy-D-gluconate + H2O [RHEA:20097]
Member: glucuronate isomerase (EC 5.3.1.12). Genes: uxaC (GXN74_04130, A0A7X5HUI4)
  aldehydo-D-galacturonate = keto-D-tagaturonate [RHEA:27702]
  D-glucuronate = D-fructuronate [RHEA:13049]
